Purine metabolism - Caldicellulosiruptor kronotskyensis
KEGG pathway ckn00230
Organism: Caldicellulosiruptor kronotskyensis (Prokaryotes > Bacteria > other Bacillota > Caldicellulosiruptor)
Derived from the reference map by orthology, which does not show that the pathway is active here.
Class: Metabolism > Nucleotide metabolism

[De novo purine biosynthesis, PRPP + glutamine => IMP (module M00048, complete in this genome)]
1. 5-Phospho-alpha-D-ribose 1-diphosphate + L-Glutamine => 5-Phosphoribosylamine. 5-Phosphoribosylamine + Diphosphate + L-Glutamate <=> L-Glutamine + 5-Phospho-alpha-D-ribose 1-diphosphate + H2O (R01072, EC 2.4.2.14). Catalysed by amidophosphoribosyltransferase: Calkro_1262.
2. 5-Phosphoribosylamine => 5'-Phosphoribosylglycinamide. ATP + 5-Phosphoribosylamine + Glycine <=> ADP + Orthophosphate + 5'-Phosphoribosylglycinamide (R04144, EC 6.3.4.13). Catalysed by phosphoribosylamine---glycine ligase: Calkro_1266.
3. 5'-Phosphoribosylglycinamide => 5'-Phosphoribosyl-N-formylglycinamide. 10-Formyltetrahydrofolate + 5'-Phosphoribosylglycinamide <=> Tetrahydrofolate + 5'-Phosphoribosyl-N-formylglycinamide (R04325, EC 2.1.2.2). Catalysed by phosphoribosylglycinamide formyltransferase 1: Calkro_1264.
4. 5'-Phosphoribosyl-N-formylglycinamide => 2-(Formamido)-N1-(5'-phosphoribosyl)acetamidine. ATP + 5'-Phosphoribosyl-N-formylglycinamide + L-Glutamine + H2O <=> ADP + Orthophosphate + 2-(Formamido)-N1-(5'-phosphoribosyl)acetamidine + L-Glutamate (R04463, EC 6.3.5.3). Catalysed by phosphoribosylformylglycinamidine synthase subunit PurS: Calkro_1259; phosphoribosylformylglycinamidine synthase subunit PurQ / glutaminase: Calkro_1260; phosphoribosylformylglycinamidine synthase subunit PurL: Calkro_1261.
5. 2-(Formamido)-N1-(5'-phosphoribosyl)acetamidine => Aminoimidazole ribotide. ATP + 2-(Formamido)-N1-(5'-phosphoribosyl)acetamidine <=> ADP + Orthophosphate + Aminoimidazole ribotide (R04208, EC 6.3.3.1). Catalysed by phosphoribosylformylglycinamidine cyclo-ligase: Calkro_1263.
6. Aminoimidazole ribotide => 5-Carboxyamino-1-(5-phospho-D-ribosyl)imidazole. ATP + Aminoimidazole ribotide + HCO3- <=> ADP + Orthophosphate + 5-Carboxyamino-1-(5-phospho-D-ribosyl)imidazole (R07404, EC 6.3.4.18). Catalysed by 5-(carboxyamino)imidazole ribonucleotide synthase: Calkro_1519.
7. 5-Carboxyamino-1-(5-phospho-D-ribosyl)imidazole <=> 1-(5-Phospho-D-ribosyl)-5-amino-4-imidazolecarboxylate (R07405, EC 5.4.99.18). Catalysed by 5-(carboxyamino)imidazole ribonucleotide mutase: Calkro_1518.
8. 1-(5-Phospho-D-ribosyl)-5-amino-4-imidazolecarboxylate <=> 1-(5'-Phosphoribosyl)-5-amino-4-(N-succinocarboxamide)-imidazole. ATP + 1-(5-Phospho-D-ribosyl)-5-amino-4-imidazolecarboxylate + L-Aspartate <=> ADP + Orthophosphate + 1-(5'-Phosphoribosyl)-5-amino-4-(N-succinocarboxamide)-imidazole (R04591, EC 6.3.2.6). Catalysed by phosphoribosylaminoimidazole-succinocarboxamide synthase: Calkro_1258.
9. 1-(5'-Phosphoribosyl)-5-amino-4-(N-succinocarboxamide)-imidazole <=> 1-(5'-Phosphoribosyl)-5-amino-4-imidazolecarboxamide. 1-(5'-Phosphoribosyl)-5-amino-4-(N-succinocarboxamide)-imidazole <=> Fumarate + 1-(5'-Phosphoribosyl)-5-amino-4-imidazolecarboxamide (R04559, EC 4.3.2.2). Catalysed by adenylosuccinate lyase: Calkro_1568.
10. 1-(5'-Phosphoribosyl)-5-amino-4-imidazolecarboxamide => 1-(5'-Phosphoribosyl)-5-formamido-4-imidazolecarboxamide. 10-Formyltetrahydrofolate + 1-(5'-Phosphoribosyl)-5-amino-4-imidazolecarboxamide <=> Tetrahydrofolate + 1-(5'-Phosphoribosyl)-5-formamido-4-imidazolecarboxamide (R04560, EC 2.1.2.3). Catalysed by phosphoribosylaminoimidazolecarboxamide formyltransferase / IMP cyclohydrolase: Calkro_1265.
11. 1-(5'-Phosphoribosyl)-5-formamido-4-imidazolecarboxamide <=> IMP. IMP + H2O <=> 1-(5'-Phosphoribosyl)-5-formamido-4-imidazolecarboxamide (R01127, EC 3.5.4.10). Catalysed by phosphoribosylaminoimidazolecarboxamide formyltransferase / IMP cyclohydrolase: Calkro_1265.

[Guanine ribonucleotide biosynthesis, IMP => GDP,GTP (module M00050, partly present)]
1. IMP => Xanthosine 5'-phosphate. IMP + NAD+ + H2O <=> Xanthosine 5'-phosphate + NADH + H+ (R01130, EC 1.1.1.205). Catalysed by IMP dehydrogenase: Calkro_1086.
2. Xanthosine 5'-phosphate => GMP. ATP + Xanthosine 5'-phosphate + Ammonia <=> AMP + Diphosphate + GMP (R01230, EC 6.3.5.2). Catalysed by GMP synthase (glutamine-hydrolysing): Calkro_1278. Alternatively: ATP + Xanthosine 5'-phosphate + L-Glutamine + H2O <=> AMP + Diphosphate + GMP + L-Glutamate (R01231, EC 6.3.5.2). Catalysed by GMP synthase (glutamine-hydrolysing): Calkro_1278.
3. GMP <=> GDP. ATP + GMP <=> ADP + GDP (R00332, EC 2.7.4.8). Catalysed by guanylate kinase: Calkro_1659.
4. GDP <=> GTP. Reaction R00330. No gene is listed for this step.

[Adenine ribonucleotide biosynthesis, IMP => ADP,ATP (module M00049, partly present)]
1. IMP => N6-(1,2-Dicarboxyethyl)-AMP. GTP + IMP + L-Aspartate <=> GDP + Orthophosphate + N6-(1,2-Dicarboxyethyl)-AMP (R01135, EC 6.3.4.4). Catalysed by adenylosuccinate synthase: Calkro_0037.
2. N6-(1,2-Dicarboxyethyl)-AMP => AMP. N6-(1,2-Dicarboxyethyl)-AMP <=> Fumarate + AMP (R01083, EC 4.3.2.2). Catalysed by adenylosuccinate lyase: Calkro_1568.
3. AMP <=> ADP. ATP + AMP <=> 2 ADP (R00127, EC 2.7.4.3). Catalysed by adenylate kinase: Calkro_0988.
4. ADP <=> ATP. Reaction R00331. No gene is listed for this step.

[Further reactions]
Adenosine => Inosine. Adenosine + H2O <=> Inosine + Ammonia (R01560, EC 3.5.4.4). Catalysed by purine-nucleoside/S-methyl-5'-thioadenosine phosphorylase / adenosine deaminase: Calkro_1222.
Inosine <=> Hypoxanthine. Inosine + Orthophosphate <=> Hypoxanthine + alpha-D-Ribose 1-phosphate (R01863, EC 2.4.2.1). Catalysed by purine-nucleoside phosphorylase: Calkro_0941; purine-nucleoside/S-methyl-5'-thioadenosine phosphorylase / adenosine deaminase: Calkro_1222.
Guanosine <=> Guanine. Guanosine + Orthophosphate <=> Guanine + alpha-D-Ribose 1-phosphate (R02147, EC 2.4.2.1). Catalysed by purine-nucleoside phosphorylase: Calkro_0941; purine-nucleoside/S-methyl-5'-thioadenosine phosphorylase / adenosine deaminase: Calkro_1222.
D-Ribose 5-phosphate => 5-Phospho-alpha-D-ribose 1-diphosphate. ATP + D-Ribose 5-phosphate <=> AMP + 5-Phospho-alpha-D-ribose 1-diphosphate (R01049, EC 2.7.6.1). Catalysed by ribose-phosphate pyrophosphokinase: Calkro_1990.
1-(5'-Phosphoribosyl)-5-amino-4-imidazolecarboxamide <=> 5-Amino-4-imidazolecarboxyamide. 1-(5'-Phosphoribosyl)-5-amino-4-imidazolecarboxamide + Diphosphate <=> 5-Amino-4-imidazolecarboxyamide + 5-Phospho-alpha-D-ribose 1-diphosphate (R04378, EC 2.4.2.7). Catalysed by adenine phosphoribosyltransferase: Calkro_0740.
Hypoxanthine => IMP. IMP + Diphosphate <=> Hypoxanthine + 5-Phospho-alpha-D-ribose 1-diphosphate (R01132, EC 2.4.2.8). Catalysed by hypoxanthine phosphoribosyltransferase: Calkro_1985.
Adenine <=> Deoxyadenosine. Deoxyadenosine + Orthophosphate <=> Adenine + 2-Deoxy-D-ribose 1-phosphate (R02557, EC 2.4.2.1). Catalysed by purine-nucleoside phosphorylase: Calkro_0941.
dAMP <=> dADP. ATP + dAMP <=> ADP + dADP (R01547, EC 2.7.4.3). Catalysed by adenylate kinase: Calkro_0988.
Deoxyinosine <=> Hypoxanthine. Deoxyinosine + Orthophosphate <=> Hypoxanthine + 2-Deoxy-D-ribose 1-phosphate (R02748, EC 2.4.2.1). Catalysed by purine-nucleoside phosphorylase: Calkro_0941.
AMP <=> Adenine. AMP + Diphosphate <=> Adenine + 5-Phospho-alpha-D-ribose 1-diphosphate (R00190, EC 2.4.2.7). Catalysed by adenine phosphoribosyltransferase: Calkro_0740.
Adenosine <=> Adenine. Adenosine + Orthophosphate <=> Adenine + alpha-D-Ribose 1-phosphate (R01561, EC 2.4.2.1). Catalysed by purine-nucleoside phosphorylase: Calkro_0941; purine-nucleoside/S-methyl-5'-thioadenosine phosphorylase / adenosine deaminase: Calkro_1222.
Xanthine => Xanthosine 5'-phosphate. Xanthosine 5'-phosphate + Diphosphate <=> Xanthine + 5-Phospho-alpha-D-ribose 1-diphosphate (R02142, EC 2.4.2.8). Catalysed by hypoxanthine phosphoribosyltransferase: Calkro_1985.
Xanthosine <=> Xanthine. Xanthosine + Orthophosphate <=> Xanthine + alpha-D-Ribose 1-phosphate (R02297, EC 2.4.2.1). Catalysed by purine-nucleoside phosphorylase: Calkro_0941.
ATP => AMP. ATP + H2O <=> AMP + Diphosphate (R00087, EC 3.6.1.9). Catalysed by nucleoside triphosphate diphosphatase: Calkro_1979.
ATP => 3',5'-Cyclic AMP. ATP <=> 3',5'-Cyclic AMP + Diphosphate (R00089, EC 4.6.1.1). Catalysed by adenylate cyclase: Calkro_0869.
3',5'-Cyclic AMP => AMP. 3',5'-Cyclic AMP + H2O <=> AMP (R00191, EC 3.1.4.53). Catalysed by 3',5'-cyclic-AMP phosphodiesterase: Calkro_1914.
ATP => dATP. ATP + Formate <=> dATP + CO2 + H2O (R11634, EC 1.1.98.6). Catalysed by ribonucleoside-triphosphate reductase (formate): Calkro_2085.
Guanine => GMP. GMP + Diphosphate <=> Guanine + 5-Phospho-alpha-D-ribose 1-diphosphate (R01229, EC 2.4.2.8). Catalysed by hypoxanthine phosphoribosyltransferase: Calkro_1985.
dGTP => dGMP. dGTP + H2O <=> dGMP + Diphosphate (R01855, EC 3.6.1.-). Catalysed by XTP/dITP diphosphohydrolase: Calkro_1815.
dGMP <=> dGDP. ATP + dGMP <=> ADP + dGDP (R02090, EC 2.7.4.8). Catalysed by guanylate kinase: Calkro_1659.
N6-Succino-2-amino-2'-deoxyadenylate => dZMP. N6-Succino-2-amino-2'-deoxyadenylate <=> dZMP + Fumarate (R12851, EC 4.3.2.2). Catalysed by adenylosuccinate lyase: Calkro_1568.
dZMP => dZDP. dZMP + ATP <=> dZDP + ADP (R12852, EC 2.7.4.8). Catalysed by guanylate kinase: Calkro_1659.
Deoxyguanosine <=> Guanine. Deoxyguanosine + Orthophosphate <=> Guanine + 2-Deoxy-D-ribose 1-phosphate (R01969, EC 2.4.2.1). Catalysed by purine-nucleoside phosphorylase: Calkro_0941.
dGTP => Deoxyguanosine. dGTP + H2O <=> Deoxyguanosine + Triphosphate (R01856, EC 3.1.5.1). Catalysed by dGTPase: Calkro_1919.
GTP => GMP. GTP + H2O <=> GMP + Diphosphate (R00426, EC 3.6.1.9). Catalysed by nucleoside triphosphate diphosphatase: Calkro_1979.
GTP => Guanosine 3'-diphosphate 5'-triphosphate. ATP + GTP <=> AMP + Guanosine 3'-diphosphate 5'-triphosphate (R00429, EC 2.7.6.5). Catalysed by GTP diphosphokinase / guanosine-3',5'-bis(diphosphate) 3'-diphosphatase: Calkro_0741.
Guanosine 3',5'-bis(diphosphate) <=> GDP. Guanosine 3',5'-bis(diphosphate) + H2O <=> GDP + Diphosphate (R00336, EC 3.1.7.2). Catalysed by GTP diphosphokinase / guanosine-3',5'-bis(diphosphate) 3'-diphosphatase: Calkro_0741.
GTP => 3',5'-Cyclic GMP. GTP <=> 3',5'-Cyclic GMP + Diphosphate (R00434, EC 4.6.1.1). Catalysed by adenylate cyclase: Calkro_0869.
GTP => dGTP. GTP + Formate <=> dGTP + CO2 + H2O (R11633, EC 1.1.98.6). Catalysed by ribonucleoside-triphosphate reductase (formate): Calkro_2085.
ITP => IMP. ITP + H2O <=> IMP + Diphosphate (R00720, EC 3.6.1.66). Catalysed by XTP/dITP diphosphohydrolase: Calkro_1815; nucleoside triphosphate diphosphatase: Calkro_1979.
ADP-ribose => D-Ribose 5-phosphate. ADP-ribose + H2O <=> AMP + D-Ribose 5-phosphate (R01054, EC 3.6.1.13, 3.6.1.-). Catalysed by ADP-ribose diphosphatase: Calkro_1359.
alpha-D-Ribose 1-phosphate <=> D-Ribose 5-phosphate (R01057, EC 5.4.2.7). Catalysed by phosphopentomutase: Calkro_0940.
XTP => Xanthosine 5'-phosphate. XTP + H2O <=> Xanthosine 5'-phosphate + Diphosphate (R02720, EC 3.6.1.66). Catalysed by XTP/dITP diphosphohydrolase: Calkro_1815.
dITP => 2'-Deoxyinosine 5'-phosphate. dITP + H2O <=> 2'-Deoxyinosine 5'-phosphate + Diphosphate (R03531, EC 3.6.1.66). Catalysed by XTP/dITP diphosphohydrolase: Calkro_1815.
2',3'-Cyclic AMP => 3'-AMP. 2',3'-Cyclic AMP + H2O <=> 3'-AMP (R03537, EC 3.1.4.16). Catalysed by 2',3'-cyclic-nucleotide 2'-phosphodiesterase: Calkro_1692.
2',3'-Cyclic GMP => Guanosine 3'-phosphate. 2',3'-Cyclic GMP + H2O <=> Guanosine 3'-phosphate (R05135, EC 3.1.4.16). Catalysed by 2',3'-cyclic-nucleotide 2'-phosphodiesterase: Calkro_1692.
Sulfate => Adenylyl sulfate. ATP + Sulfate <=> Diphosphate + Adenylyl sulfate (R00529, EC 2.7.7.4). Catalysed by sulfate adenylyltransferase subunit 1: Calkro_1504; sulfate adenylyltransferase subunit 2: Calkro_1505.

[Modules complete in this genome]
De novo purine biosynthesis, PRPP + glutamine => IMP (M00048)
PRPP biosynthesis, ribose-5P => PRPP (M00005)
